Organism: Dichanthelium oligosanthes
Source: PlantRegMap
Method: promoter motif matches that lie in conserved elements or pass the FunTFBS conservation filter

Targets with a functional binding site (FunTFBS) (136):
Do000459.1, Do000887.1, Do001215.1, Do001232.1, Do001636.1, Do001691.1, Do001871.1, Do001927.1, Do002068.1, Do002420.1, Do002453.1, Do002751.1, Do002756.1, Do002967.1, Do003137.1, Do003408.1, Do003649.1, Do003678.1, Do003708.1, Do003713.1, Do004016.1, Do004299.1, Do004789.1, Do004896.1, Do004897.1,
Do005207.1, Do005240.1, Do005542.1, Do005606.1, Do006491.1, Do006561.1, Do006628.1, Do006647.1, Do006921.1, Do007624.1, Do007689.1, Do007797.1, Do007870.1, Do008020.1, Do008137.1, Do008281.1, Do008331.1, Do008477.1, Do008888.1, Do008903.1, Do009173.1, Do009235.1, Do009679.1, Do009868.1, Do010173.1,
Do010340.1, Do010809.1, Do010953.1, Do011083.1, Do011140.1, Do011415.1, Do011937.1, Do012057.1, Do012088.1, Do012430.1, Do012583.1, Do012907.1, Do012951.1, Do013134.1, Do013240.1, Do013323.1, Do013709.1, Do014042.1, Do014315.1, Do014450.1, Do014772.1, Do014782.1, Do014856.1, Do014912.1, Do015032.1,
Do015191.1, Do015807.1, Do016184.1, Do016314.1, Do016400.1, Do016873.1, Do016935.1, Do017163.1, Do017204.1, Do017322.1, Do017450.1, Do017620.1, Do017811.1, Do018765.1, Do018851.1, Do018966.1, Do018983.1, Do019991.1, Do020023.1, Do020129.1, Do020775.1, Do021027.1, Do021092.1, Do021136.1, Do021190.1,
Do021409.1, Do021458.1, Do021505.1, Do021658.1, Do021724.1, Do021862.1, Do021945.1, Do022038.1, Do022227.1, Do022389.1, Do022681.1, Do022825.1, Do023055.1, Do023211.1, Do023482.1, Do023870.1, Do024245.1, Do024860.1, Do025970.1, Do026154.1, Do026231.1, Do026418.1, Do026424.1, Do026587.1, Do026708.1,
Do026710.1, Do027128.1, Do027152.1, Do027154.1, Do027622.1, Do028043.1, Do028312.1, Do028345.1, Do029013.1, Do029155.1, Do029223.1

Targets with a motif in a conserved element (294):
Do000015.1, Do000117.1, Do000164.1, Do000187.1, Do000198.1, Do000210.1, Do000245.1, Do000278.1, Do000377.1, Do000506.1, Do000593.1, Do000629.1, Do000631.1, Do000632.1, Do000655.1, Do000805.1, Do000928.1, Do000942.1, Do000947.1, Do001283.1, Do001388.1, Do001657.1, Do001735.1, Do001792.1, Do001931.1,
Do002011.1, Do002023.1, Do002101.1, Do002119.1, Do002223.1, Do002257.1, Do002349.1, Do002409.1, Do002448.1, Do002513.1, Do002557.1, Do002649.1, Do002791.1, Do002803.1, Do002866.1, Do002971.1, Do002985.1, Do002991.1, Do003052.1, Do003097.1, Do003099.1, Do003107.1, Do003195.1, Do003252.1, Do003280.1,
Do003358.1, Do003368.1, Do003571.1, Do003572.1, Do003581.1, Do003681.1, Do003699.1, Do003702.1, Do003739.1, Do003744.1, Do003747.1, Do003862.1, Do003903.1, Do003919.1, Do003979.1, Do004045.1, Do004076.1, Do004096.1, Do004109.1, Do004233.1, Do004253.1, Do004286.1, Do004298.1, Do004372.1, Do004413.1,
Do004731.1, Do004741.1, Do004756.1, Do004918.1, Do004942.1, Do005361.1, Do005579.1, Do005649.1, Do005860.1, Do005916.1, Do006025.1, Do006262.1, Do006290.1, Do006334.1, Do006412.1, Do006547.1, Do006560.1, Do006721.1, Do006837.1, Do006912.1, Do007072.1, Do007278.1, Do007625.1, Do007650.1, Do007738.1,
Do007906.1, Do008195.1, Do008430.1, Do008536.1, Do008718.1, Do008765.1, Do009002.1, Do009011.1, Do009037.1, Do009104.1, Do009146.1, Do009245.1, Do009347.1, Do009424.1, Do009527.1, Do009816.1, Do009962.1, Do009966.1, Do009978.1, Do009987.1, Do010069.1, Do010107.1, Do010114.1, Do010134.1, Do010218.1,
Do010269.1, Do010287.1, Do010289.1, Do010370.1, Do010498.1, Do010577.1, Do010967.1, Do011080.1, Do011089.1, Do011178.1, Do011188.1, Do011248.1, Do011309.1, Do011589.1, Do011678.1, Do011754.1, Do011763.1, Do011804.1, Do011883.1, Do011945.1, Do012011.1, Do012023.1, Do012063.1, Do012140.1, Do012199.1,
Do012340.1, Do012673.1, Do012705.1, Do012870.1, Do012978.1, Do012979.1, Do013135.1, Do013380.1, Do013382.1, Do013653.1, Do013657.1, Do013763.1, Do013811.1, Do013843.1, Do014087.1, Do014134.1, Do014165.1, Do014182.1, Do014511.1, Do014535.1, Do014708.1, Do014727.1, Do014788.1, Do014797.1, Do014899.1,
Do015254.1, Do015542.1, Do015582.1, Do015683.1, Do015774.1, Do015799.1, Do015802.1, Do015973.1, Do016098.1, Do016241.1, Do016304.1, Do016315.1, Do016328.1, Do016457.1, Do016462.1, Do016537.1, Do016720.1, Do016804.1, Do016811.1, Do016855.1, Do016971.1, Do017230.1, Do017321.1, Do017395.1, Do017794.1,
Do017908.1, Do017959.1, Do017994.1, Do018245.1, Do018250.1, Do018322.1, Do018361.1, Do018542.1, Do018583.1, Do018705.1, Do018829.1, Do018847.1, Do019013.1, Do019210.1, Do019246.1, Do019363.1, Do019545.1, Do019560.1, Do019572.1, Do019678.1, Do019758.1, Do019900.1, Do019922.1, Do020069.1, Do020395.1,
Do020511.1, Do020513.1, Do020750.1, Do020865.1, Do021377.1, Do021460.1, Do021533.1, Do021558.1, Do021585.1, Do021604.1, Do021800.1, Do021871.1, Do022161.1, Do022236.1, Do022336.1, Do022342.1, Do022403.1, Do022503.1, Do022513.1, Do022523.1, Do022778.1, Do022844.1, Do022856.1, Do022888.1, Do023040.1,
Do023071.1, Do023333.1, Do023363.1, Do023423.1, Do023453.1, Do023570.1, Do023572.1, Do023624.1, Do024043.1, Do024233.1, Do024786.1, Do024856.1, Do025167.1, Do025425.1, Do025433.1, Do025446.1, Do025670.1, Do025778.1, Do025786.1, Do025846.1, Do025905.1, Do025973.1, Do025997.1, Do026013.1, Do026416.1,
Do026598.1, Do026628.1, Do026833.1, Do026936.1, Do027005.1, Do027236.1, Do027273.1, Do027566.1, Do027694.1, Do027766.1, Do027856.1, Do028055.1, Do028126.1, Do028148.1, Do028214.1, Do028635.1, Do029309.1, Do029743.1, Do029806.1

Regulon: Do011056.1 targets
